Organism: Canis lupus familiaris
Source: Rat Genome Database Pathway Ontology annotations
Evidence codes: ISO sequence orthology

Genes annotated directly (5):
- CYP1A1 (cytochrome P450 family 1 subfamily A member 1): ISO PMID:26655108
- CYP1A2 (cytochrome P450 family 1 subfamily A member 2): ISO PMID:26655108
- CYP2C18 (cytochrome P450 2C21): ISO PMID:26655108
- CYP2C41 (cytochrome P450 2C41): ISO PMID:26655108
- CYP3A4 (cytochrome P450, family 3, subfamily A, polypeptide 4): ISO PMID:26655108

Pathway: warfarin pharmacokinetics pathway
The pathway of processing - absorption, distribution, metabolism or elimination - of warfarin. Warfarin is used as anticoagulant that antagonizes the vitamin K dependent clotting pathway. Genetic variations can result in changes in the availability of the drug.
Identifier: PW:0000730
Parent terms: is a warfarin drug pathway
